Aromatic amino acid biosynthesis in Glaciihabitans INWT7

Genome GCF_014217685.1 (Actinomycetota); 17 of 23 orthologous groups present.

- AroG2, 3-deoxy-D-arabino-heptulosonate 7-phosphate (DAHP) synthase (COG3200; EC 2.5.1.54): F1C58_RS06645 (WP_255461364.1, 442 aa)
- AroB, 3-dehydroquinate synthetase (COG0337; EC 4.2.3.4): F1C58_RS08235 (WP_185200671.1, 357 aa)
- AroQ, 3-dehydroquinate dehydratase (COG0757; EC 4.2.1.10): F1C58_RS08225 (WP_185200669.1, 146 aa)
- AroE, Shikimate 5-dehydrogenase (COG0169; EC 1.1.1.25): F1C58_RS08250 (WP_255461027.1, 278 aa)
- AroK, Shikimate kinase (COG0703; EC 2.7.1.71): F1C58_RS08240 (WP_255461026.1, 182 aa)
- AroA, 5-enolpyruvylshikimate-3-phosphate synthase (COG0128; EC 2.5.1.19): F1C58_RS05030 (WP_185203108.1, 466 aa)
- AroC, Chorismate synthase (COG0082; EC 4.2.3.5): F1C58_RS08245 (WP_185200672.1, 404 aa)
- PheA, Chorismate mutase (COG1605; EC 5.4.99.5): F1C58_RS15300 (WP_185201897.1, 106 aa)
- AroH, Chorismate mutase AroH (COG4401; EC 5.4.99.5): F1C58_RS06405 (WP_185203552.1, 120 aa)
- PheA2, Prephenate dehydratase (COG0077; EC 4.2.1.51): F1C58_RS00885 (WP_185202183.1, 311 aa)
- TyrA, Prephenate dehydrogenase (COG0287; EC 1.3.1.12): F1C58_RS06410 (WP_185203553.1, 363 aa)
- TrpE, Anthranilate/para-aminobenzoate synthases component I (COG0147): F1C58_RS08090 (WP_185203890.1, 511 aa), F1C58_RS09280 (WP_185200845.1, 451 aa)
- PabA, Anthranilate/para-aminobenzoate synthase component II (glutamine amidotransferase) (COG0512): F1C58_RS00085 (WP_185202047.1, 212 aa)
- TrpD, Anthranilate phosphoribosyltransferase glycosyltransferase domain (COG0547; EC 2.4.2.18): F1C58_RS06855 (WP_185203674.1, 350 aa)
- TrpC, Indole-3-glycerol phosphate synthase (COG0134; EC 4.1.1.48): F1C58_RS08075 (WP_185203887.1, 256 aa)
- TrpA, Tryptophan synthase alpha chain (COG0159; EC 4.2.1.20): F1C58_RS08065 (WP_185204061.1, 260 aa)
- TrpB, Tryptophan synthase beta chain (COG0133; EC 4.2.1.20): F1C58_RS08070 (WP_185203886.1, 420 aa)
Not found in this genome: AroGA (COG2876), AroG1 (COG0722), AroD (COG0710), AroK2 (COG1685), TrpF (COG0135), TrpB2 (COG1350)
